Ubiquitin mediated proteolysis - Scomber japonicus (chub mackerel)
KEGG pathway sjo04120
Organism: Scomber japonicus (chub mackerel) (Eukaryotes > Animals > Fishes > other Teleostei)
The steps and any description are KEGG's general ones. This genome's genes are matched to them by orthology.
Class: Genetic Information Processing > Folding, sorting and degradation

Genes:
  ube2r2 (128355474): ubiquitin-conjugating enzyme E2 R2 [K02207; EC 2.3.2.23]
  cdc34a (128361285): cell division cycle 34 homolog (S. cerevisiae) a [K02207; EC 2.3.2.23]
  cdc34b (128369348): cell division cycle 34 homolog (S. cerevisiae) b [K02207; EC 2.3.2.23]
  uba52 (128361571): ubiquitin-60S ribosomal protein L40 [K02927]
  rps27a (128373195): ubiquitin-40S ribosomal protein S27a [K02977]
  skp1 (128371963): S-phase kinase-associated protein 1 [K03094]
  traf6 (128382417): TNF receptor-associated factor 6 [K03175; EC 2.3.2.27]
  uba7 (128356002): ubiquitin-like modifier-activating enzyme 1 [K03178; EC 6.2.1.45]
  uba1 (128357861): ubiquitin-like modifier-activating enzyme 1 [K03178; EC 6.2.1.45]
  anapc1 (128373041): anaphase-promoting complex subunit 1 [K03348]
  anapc2 (128379352): anaphase-promoting complex subunit 2 [K03349]
  cdc27 (128378549): cell division cycle protein 27 homolog isoform X1 [K03350]
  anapc4 (128361537): anaphase-promoting complex subunit 4 [K03351]
  anapc5 (128365277): anaphase-promoting complex subunit 5 [K03352]
  cdc16 (128367891): cell division cycle protein 16 homolog [K03353]
  anapc7 (128364459): anaphase-promoting complex subunit 7 [K03354]
  cdc23 (128371265): cell division cycle protein 23 homolog [K03355]
  anapc10 (128384155): anaphase-promoting complex subunit 10 [K03357]
  anapc11 (128373015): anaphase-promoting complex subunit 11 [K03358]
  cdc26 (128380345): anaphase-promoting complex subunit CDC26 [K03359]
  fbxw11a (128363118): F-box and WD repeat domain-containing 11-A [K03362]
  cdc20 (128368497): cell division cycle protein 20 homolog [K03363]
  128361476: fizzy-related protein homolog [K03364]
  fzr1b (128368553): fizzy-related protein homolog [K03364]
  128368987: fizzy-related protein homolog [K03364]
  rbx1 (128378727): E3 ubiquitin-protein ligase RBX1 [K03868; EC 2.3.2.32]
  cul3b (128360916): cullin-3b isoform X1 [K03869]
  128369030: cullin-3-like [K03869]
  cul2 (128382571): cullin-2 [K03870]
  vhl (128355614): von Hippel-Lindau disease tumor suppressor [K03871]
  eloca (128382670): elongin C paralog a [K03872]
  elob (128378954): elongin-B [K03873]
  128381391: elongin-B-like [K03873]
  skp2 (128380407): S-phase kinase-associated protein 2 [K03875]
  siah1 (128358319): E3 ubiquitin-protein ligase Siah1 [K04506; EC 2.3.2.27]
  128361771: E3 ubiquitin-protein ligase Siah1-like [K04506; EC 2.3.2.27]
  ube2l3b (128365324): ubiquitin-conjugating enzyme E2 L3b [K04552; EC 2.3.2.23]
  128379897: ubiquitin-conjugating enzyme E2 L3-like [K04552; EC 2.3.2.23]
  ube2j2 (128355976): ubiquitin-conjugating enzyme E2 J2 [K04554; EC 2.3.2.23]
  ube2g2 (128367627): ubiquitin-conjugating enzyme E2 G2 [K04555; EC 2.3.2.23]
  prkn (128373185): LOW QUALITY PROTEIN: E3 ubiquitin-protein ligase parkin [K04556; EC 2.3.2.31]
  ube2ka (128363295): ubiquitin-conjugating enzyme E2Ka (UBC1 homolog, yeast) isoform X1 [K04649; EC 2.3.2.23]
  ube2kb (128368793): ubiquitin-conjugating enzyme E2Kb (UBC1 homolog, yeast) [K04649; EC 2.3.2.23]
  128373664: E3 ubiquitin-protein ligase SMURF2-like isoform X1 [K04678; EC 2.3.2.26]
  smurf2 (128378288): E3 ubiquitin-protein ligase SMURF2 isoform X1 [K04678; EC 2.3.2.26]
  smurf1 (128378310): E3 ubiquitin-protein ligase SMURF1 isoform X1 [K04678; EC 2.3.2.26]
  socs1a (128378860): suppressor of cytokine signaling 1a [K04694]
  128380099: suppressor of cytokine signaling 1-like [K04694]
  socs3a (128379089): suppressor of cytokine signaling 3a [K04696]
  socs3b (128381640): suppressor of cytokine signaling 3b [K04696]
  pias1b (128358885): E3 SUMO-protein ligase PIAS1 [K04706; EC 2.3.2.-]
  pias1a (128364082): E3 SUMO-protein ligase PIAS1 isoform X1 [K04706; EC 2.3.2.-]
  cbl (128360348): E3 ubiquitin-protein ligase CBL [K04707; EC 2.3.2.27]
  xiap (128362945): E3 ubiquitin-protein ligase XIAP [K04725; EC 2.3.2.27]
  wwp2 (128358632): LOW QUALITY PROTEIN: NEDD4-like E3 ubiquitin-protein ligase WWP2 [K05630; EC 2.3.2.26]
  128356257: E3 ubiquitin-protein ligase Itchy-like [K05632; EC 2.3.2.26]
  itchb (128357024): itchy E3 ubiquitin protein ligase b [K05632; EC 2.3.2.26]
  128382069: NEDD4-like E3 ubiquitin-protein ligase WWP1 [K05633; EC 2.3.2.26]
  mdm2 (128385133): E3 ubiquitin-protein ligase Mdm2 [K06643; EC 2.3.2.27]
  ube2c (128355615): ubiquitin-conjugating enzyme E2 C [K06688; EC 2.3.2.23]
  128363229: ubiquitin-conjugating enzyme E2 2-like isoform X1 [K06689; EC 2.3.2.23]
  ube2d2 (128363395): ubiquitin-conjugating enzyme E2 D2 [K06689; EC 2.3.2.23]
  ube2d4 (128364561): ubiquitin-conjugating enzyme E2 D4 [K06689; EC 2.3.2.23]
  128372581: ubiquitin-conjugating enzyme E2 D4-like [K06689; EC 2.3.2.23]
  128375152: ubiquitin-conjugating enzyme E2 D2-like [K06689; EC 2.3.2.23]
  ube2d1b (128381030): ubiquitin-conjugating enzyme E2 D1b [K06689; EC 2.3.2.23]
  rhobtb4 (128364090): rho related BTB domain containing 4 isoform X1 [K07868]
  128364093: rho-related BTB domain-containing protein 2-like [K07868]
  128354155: E3 ubiquitin-protein ligase Midline-1-like [K08285; EC 2.3.2.27]
  mid1 (128367874): E3 ubiquitin-protein ligase Midline-1 [K08285; EC 2.3.2.27]
  ubb (128370856): polyubiquitin-B isoform X1 [K08770]
  128380161: polyubiquitin-B-like [K08770]
  128378596: E3 ubiquitin-protein ligase CHIP-like [K09561; EC 2.3.2.27]
  stub1 (128381922): E3 ubiquitin-protein ligase CHIP [K09561; EC 2.3.2.27]
  fbxo2 (128355839): F-box only protein 2 isoform X1 [K10099]
  ddb2 (128359343): DNA damage-binding protein 2 [K10140]
  cop1 (128368851): E3 ubiquitin-protein ligase COP1 [K10143; EC 2.3.2.27]
  rchy1 (128364597): RING finger and CHY zinc finger domain-containing protein 1 [K10144; EC 2.3.2.27]
  fbxw7 (128369756): F-box\/WD repeat-containing protein 7 isoform X1 [K10260]
  fbxw8 (128365455): F-box\/WD repeat-containing protein 8 [K10264]
  fbxo4 (128364645): F-box only protein 4 isoform X1 [K10291]
  si:rp71-68n21.9 (128367473): kelch-like protein 9 [K10447]
  klhl13 (128371530): kelch-like protein 13 isoform X1 [K10447]
  keap1b (128368105): kelch-like ECH-associated protein 1B [K10456]
  keap1a (128375269): kelch-like ECH-associated protein 1A [K10456]
  ercc8 (128364705): DNA excision repair protein ERCC-8 [K10570]
  det1 (128358795): DET1 homolog [K10571]
  128363260: ubiquitin-conjugating enzyme E2 A [K10573; EC 2.3.2.23]
  ube2al (128367721): ubiquitin conjugating enzyme E2 A, like [K10573; EC 2.3.2.23]
  ube2b (128371964): ubiquitin-conjugating enzyme E2 B [K10574; EC 2.3.2.23]
  128365118: ubiquitin-conjugating enzyme E2 G1-like [K10575; EC 2.3.2.23]
  ube2g1a (128371945): ubiquitin-conjugating enzyme E2 G1a [K10575; EC 2.3.2.23]
  ube2g1b (128379813): ubiquitin-conjugating enzyme E2G 1b [K10575; EC 2.3.2.23]
  128358835: ubiquitin-conjugating enzyme E2 H-like [K10576; EC 2.3.2.23]
  ube2h (128385256): ubiquitin-conjugating enzyme E2 H [K10576; EC 2.3.2.23]
  128379046: SUMO-conjugating enzyme UBC9-like [K10577]
  ube2ib (128381704): SUMO-conjugating enzyme UBC9-A [K10577]
  ube2j1 (128377252): ubiquitin-conjugating enzyme E2 J1 [K10578; EC 2.3.2.23]
  ube2m (128379437): NEDD8-conjugating enzyme Ubc12 [K10579; EC 2.3.2.34]
  ube2na (128358546): ubiquitin-conjugating enzyme E2Na [K10580; EC 2.3.2.23]
  ube2nb (128385236): ubiquitin-conjugating enzyme E2Nb [K10580; EC 2.3.2.23]
  ube2o (128377243): (E3-independent) E2 ubiquitin-conjugating enzyme UBE2O [K10581; EC 2.3.2.24]
  128359327: ubiquitin-conjugating enzyme E2 Q2-like isoform X1 [K10582; EC 2.3.2.23]
  ube2ql1 (128374274): ubiquitin-conjugating enzyme E2Q-like protein 1 [K10582; EC 2.3.2.23]
  ube2q1 (128377543): ubiquitin-conjugating enzyme E2 Q1 [K10582; EC 2.3.2.23]
  ube2s (128365958): ubiquitin-conjugating enzyme E2 S [K10583; EC 2.3.2.23]
  ube2z (128378352): ubiquitin-conjugating enzyme E2 Z [K10585; EC 2.3.2.23]
  birc6 (128373336): LOW QUALITY PROTEIN: baculoviral IAP repeat-containing protein 6 [K10586; EC 2.3.2.23]
  128354174: ubiquitin-protein ligase E3A [K10587; EC 2.3.2.26]
  ube3a (128361442): ubiquitin-protein ligase E3A [K10587; EC 2.3.2.26]
  ube3b (128364653): ubiquitin-protein ligase E3B [K10588; EC 2.3.2.26]
  ube3c (128382500): ubiquitin-protein ligase E3C [K10589; EC 2.3.2.26]
  trip12 (128360854): E3 ubiquitin-protein ligase TRIP12 isoform X1 [K10590; EC 2.3.2.26]
  nedd4a (128362814): E3 ubiquitin-protein ligase NEDD4-like [K10591; EC 2.3.2.26]
  huwe1 (128356804): E3 ubiquitin-protein ligase HUWE1 isoform X1 [K10592; EC 2.3.2.26]
  ubr5 (128365965): E3 ubiquitin-protein ligase UBR5 isoform X1 [K10593; EC 2.3.2.26]
  128365837: LOW QUALITY PROTEIN: probable E3 ubiquitin-protein ligase HERC1 [K10594; EC 2.3.2.26]
  128379992: probable E3 ubiquitin-protein ligase HERC1 [K10594; EC 2.3.2.26]
  herc2 (128362084): E3 ubiquitin-protein ligase HERC2 isoform X1 [K10595; EC 2.3.2.26]
  ube4a (128360347): ubiquitin conjugation factor E4 A [K10596; EC 2.3.2.27]
  ube4b (128357417): ubiquitin conjugation factor E4 B isoform X1 [K10597; EC 2.3.2.27]
  ppil2 (128364414): RING-type E3 ubiquitin-protein ligase PPIL2 [K10598; EC 5.2.1.8]
  prpf19 (128362882): pre-mRNA-processing factor 19 [K10599; EC 2.3.2.27]
  ubox5 (128365099): RING finger protein 37 [K10600; EC 2.3.2.27]
  syvn1 (128363059): E3 ubiquitin-protein ligase synoviolin [K10601; EC 2.3.2.27]
  128365968: E3 ubiquitin-protein ligase NHLRC1-like [K10602; EC 2.3.2.27]
  aire (128369644): autoimmune regulator [K10603]
  mgrn1b (128379048): E3 ubiquitin-protein ligase MGRN1b [K10604; EC 2.3.2.27]
  128381104: breast cancer type 1 susceptibility protein homolog [K10605; EC 2.3.2.27]
  fancl (128372614): E3 ubiquitin-protein ligase FANCL [K10606; EC 2.3.2.27]
  trim32 (128380394): E3 ubiquitin-protein ligase TRIM32 [K10607; EC 2.3.2.27]
  trim37 (128371596): E3 ubiquitin-protein ligase TRIM37 [K10608; EC 2.3.2.27]
  cul4a (128363009): cullin-4A [K10609]
  cul4b (128363071): cullin-4B [K10609]
  ddb1 (128358437): DNA damage-binding protein 1 [K10610]
  rnf7 (128359779): RING-box protein 2 [K10611]
  128360716: cullin-5-like [K10612]
  cul5b (128371568): cullin-5 isoform X1 [K10612]
  128358765: probable E3 ubiquitin-protein ligase HERC4 [K10614, K10615; EC 2.3.2.26, 2.3.2.26]
  herc3 (128372818): probable E3 ubiquitin-protein ligase HERC3 [K10614; EC 2.3.2.26]
  herc4 (128372489): probable E3 ubiquitin-protein ligase HERC4 isoform X1 [K10615; EC 2.3.2.26]
  sae1 (128360446): SUMO-activating enzyme subunit 1 [K10684; EC 6.2.1.45]
  uba2 (128358476): SUMO-activating enzyme subunit 2 [K10685; EC 6.2.1.45]
  uba3 (128355467): NEDD8-activating enzyme E1 catalytic subunit isoform X1 [K10686; EC 6.2.1.64]
  128357016: NEDD8-activating enzyme E1 catalytic subunit-like [K10686; EC 6.2.1.64]
  ube2f (128368238): NEDD8-conjugating enzyme UBE2F [K10687; EC 2.3.2.34]
  ube2wb (128382671): probable ubiquitin-conjugating enzyme E2 W-B [K10688; EC 2.3.2.23, 2.3.2.25]
  uba6 (128373027): ubiquitin-like modifier-activating enzyme 6 isoform X1 [K10699; EC 6.2.1.45]
  anapc13 (128359051): anaphase-promoting complex subunit 13 [K12456]
  nedd4l (128379747): E3 ubiquitin-protein ligase NEDD4-like isoform X1 [K13305; EC 2.3.2.26]
  birc2 (128371880): baculoviral IAP repeat-containing protein 2 [K16060]
  birc7 (128356949): baculoviral IAP repeat-containing protein 7 [K16061]
  pias2 (128365317): E3 SUMO-protein ligase PIAS2 [K16063; EC 2.3.2.-]
  pias4a (128361719): E3 SUMO-protein ligase PIAS4-A [K16065; EC 2.3.2.27]
  128366145: ubiquitin-conjugating enzyme E2 E1-like [K20217; EC 2.3.2.23]
  128373929: ubiquitin-conjugating enzyme E2 E2 [K20217; EC 2.3.2.23]
  ube2e1 (128373931): ubiquitin-conjugating enzyme E2 E1 [K20217; EC 2.3.2.23]
  cblb (128371668): E3 ubiquitin-protein ligase CBL-B-B [K22517; EC 2.3.2.27]
  cblc (128365909): E3 ubiquitin-protein ligase CBL-C [K22518; EC 2.3.2.27]
  anapc15 (128361011): anaphase-promoting complex subunit 15 [K25228]
  anapc16 (128381371): anaphase-promoting complex subunit 16 [K25229]
